KBase model GCF_000340825.1: Reactions with no subsystem
Organism: Candidatus Kinetoplastidibacterium crithidiae TCC036E
179 reactions and 122 genes.

1. [Acyl-carrier-protein] acetyltransferase
   CoA + Myristoyl-ACP <-> Myristoyl-CoA + ACP  (cytosol)
   Genes: CDEE_RS02405

2. myristoyl-glycerol-3-phosphate O-acyltransferase, EC 2.3.1.15
   Glycerol-3-phosphate + Myristoyl-CoA -> CoA + 1-tetradecanoyl-sn-glycerol 3-phosphate  (cytosol)
   Genes: CDEE_RS02415 and CDEE_RS01405

3. myristoyl-1-acylglycerol-3-phosphate O-acyltransferase, EC 2.3.1.51
   H+ + Myristoyl-CoA + 1-tetradecanoyl-sn-glycerol 3-phosphate -> CoA + 1,2-ditetradecanoyl-sn-glycerol 3-phosphate  (cytosol)
   Genes: CDEE_RS02925

4. stearyl-ACP:[acyl-carrier-protein] transferase, EC 2.3.1.3
   CoA + H+ + Octodecanoyl-ACP <-> strcoa + ACP  (cytosol)
   Genes: CDEE_RS02405

5. stearoyl-1-acylglycerol-3-phosphate O-acyltransferase, EC 2.3.1.51
   H+ + strcoa + 1-octadecanoyl-sn-glycerol 3-phosphate -> CoA + 1,2-dioctadecanoyl-sn-glycerol 3-phosphate  (cytosol)
   Genes: CDEE_RS02925

6. 13-methyl-tetra-decanoyl-ACP:[acyl-carrier-protein] transferase, EC 2.3.1.0
   CoA + 2 H+ + 13-methyl-tetra-decanoyl-ACP <-> fa3coa + ACP  (cytosol)
   Genes: CDEE_RS02405

7. isopentadecanoyl-glycerol-3-phosphate O-acyltransferase, EC 2.3.1.15
   Glycerol-3-phosphate + fa3coa -> CoA + 1-isopentadecanoyl-sn-glycerol 3-phosphate  (cytosol)
   Genes: CDEE_RS02415 and CDEE_RS01405

8. isopentadecanoyl-1-acylglycerol-3-phosphate O-acyltransferase, EC 2.3.1.51
   fa3coa + 1-isopentadecanoyl-sn-glycerol 3-phosphate -> CoA + H+ + 1,2-diisopentadecanoyl-sn-glycerol 3-phosphate  (cytosol)
   Genes: CDEE_RS02925

9. isopentadecanoyl-phosphatidate cytidylyltransferase, EC 2.7.7.41
   CTP + 1,2-diisopentadecanoyl-sn-glycerol 3-phosphate <-> PPi + H+ + CDP-1,2-diisopentadecanoylglycerol  (cytosol)
   Genes: CDEE_RS01710

10. isopentadecanoyl-CDPdiacylglycerol:sn-glycerol-3-phosphate 3-phosphatidyltransferase, EC 2.7.8.5
   Glycerol-3-phosphate + CDP-1,2-diisopentadecanoylglycerol <-> CMP + Diisopentadecanoylphosphatidylglycerophosphate  (cytosol)
   Genes: CDEE_RS00955

11. isopentadecanoyl-Phosphatidylglycerophosphate phosphohydrolase, EC 3.1.3.27
   H2O + Diisopentadecanoylphosphatidylglycerophosphate -> Phosphate + H+ + Diisopentadecanoylphosphatidylglycerol  (cytosol)
   Genes: CDEE_RS01465

12. isopentadecanoyl-CDPdiacylglycerol-serine O-phosphatidyltransferase, EC 2.7.8.8
   L-Serine + CDP-1,2-diisopentadecanoylglycerol -> CMP + 2 H+ + Diisopentadecanoylphosphatidylserine  (cytosol)
   Genes: CDEE_RS02650

13. isopentadecanoyl-phosphatidylserine decarboxylase, EC 4.1.1.65
   2 H+ + Diisopentadecanoylphosphatidylserine <-> CO2 + Diisopentadecanoylphosphatidylethanolamine  (cytosol)
   Genes: CDEE_RS01835

14. 2-methylbutanoyl-CoA:[acyl-carrier-protein] transferase, EC 2.3.1.0
   2-Methylbutyryl-CoA + ACP <-> CoA + H+ + 2-methylbutyryl-ACP  (cytosol)
   Genes: CDEE_RS02405

15. 4-methyl-3-oxo-hexanoyl-ACP:malonyl-[acyl-carrier-protein] C-acyltransferase (decarboxylating), EC 2.3.1.0
   Malonyl-acyl-carrierprotein- + 2-methylbutyryl-ACP -> CO2 + ACP + 4-methyl-3-oxo-hexanoyl-ACP  (cytosol)
   Genes: CDEE_RS02410 and CDEE_RS02390

16. 2-methylpropionyl-CoA:[acyl-carrier-protein] transferase, EC 2.3.1.0
   Isobutyryl-CoA + ACP <-> CoA + H+ + isobutyryl-ACP  (cytosol)
   Genes: CDEE_RS02405

17. 2-methylpropionyl-ACP:malonyl-[acyl-carrier-protein] C-acyltransferase (decarboxylating), EC 2.3.1.0
   Malonyl-acyl-carrierprotein- + isobutyryl-ACP -> CO2 + ACP + 4-methyl-3-oxo-pentanoyl-ACP  (cytosol)
   Genes: CDEE_RS02410 and CDEE_RS02390

18. 14-methyl-hexa-decanoyl-ACP:[acyl-carrier-protein] transferase, EC 2.3.1.0
   CoA + 2 H+ + 14-methyl-hexa-decanoyl-ACP <-> fa12coa + ACP  (cytosol)
   Genes: CDEE_RS02405

19. anteisoheptadecanoyl-1-acylglycerol-3-phosphate O-acyltransferase, EC 2.3.1.51
   fa12coa + 1-anteisoheptadecanoyl-sn-glycerol 3-phosphate -> CoA + H+ + 1,2-dianteisoheptadecanoyl-sn-glycerol 3-phosphate  (cytosol)
   Genes: CDEE_RS02925

20. anteisoheptadecanoyl-phosphatidate cytidylyltransferase, EC 2.7.7.41
   CTP + 1,2-dianteisoheptadecanoyl-sn-glycerol 3-phosphate <-> PPi + H+ + CDP-1,2-dianteisoheptadecanoylglycerol  (cytosol)
   Genes: CDEE_RS01710

21. anteisoheptadecanoyl-CDPdiacylglycerol-serine O-phosphatidyltransferase, EC 2.7.8.8
   L-Serine + CDP-1,2-dianteisoheptadecanoylglycerol -> CMP + 2 H+ + Dianteisoheptadecanoylphosphatidylserine  (cytosol)
   Genes: CDEE_RS02650

22. anteisoheptadecanoyl-phosphatidylserine decarboxylase, EC 4.1.1.65
   2 H+ + Dianteisoheptadecanoylphosphatidylserine <-> CO2 + Dianteisoheptadecanoylphosphatidylethanolamine  (cytosol)
   Genes: CDEE_RS01835

23. GramNegativeBiomass auto biomass
   35.5403 H2O + 40.1102 ATP + 0.00309647 NAD + 0.00309647 NADP + 0.00309647 CoA + 0.00309647 FAD + 0.00309647 Pyridoxal phosphate + 0.00309647 S-Adenosyl-L-methionine + 0.219088 L-Glutamate + 0.00309647 Heme + 0.00309647 Mn2+ + 0.50987 Glycine + 0.00309647 Zn2+ + 0.427934 L-Alanine + 0.135407 GTP + 0.285438 L-Lysine + 0.200831 L-Aspartate + 0.00309647 GSH + 0.00309647 Sulfate + 0.246697 L-Arginine + 0.0841036 CTP + 0.219088 L-Glutamine + 0.179456 L-Serine + 0.00309647 TPP + 0.00309647 Cu2+ + 0.127801 L-Methionine + 0.0908319 UTP + 0.00309647 Ca2+ + 0.0472019 L-Tryptophan + 0.154519 L-Phenylalanine + 0.120677 L-Tyrosine + 0.0761465 L-Cysteine + 0.00309647 Tetrahydrofolate + 0.00309647 Cl- + 0.375389 L-Leucine + 0.0221129 dATP + 0.00309647 Putrescine + 0.0792636 L-Histidine + 0.184355 L-Proline + 0.200831 L-Asparagine + 0.00309647 Co2+ + 0.352233 L-Valine + 0.211073 L-Threonine + 0.00309647 Calomide + 0.00309647 10-Formyltetrahydrofolate + 0.00309647 K+ + 0.00309647 Riboflavin + 0.00993477 dGTP + 0.00309647 Mg + 0.00309647 Spermidine + 0.241799 L-Isoleucine + 0.00309647 5-Methyltetrahydrofolate + 0.00993477 dCTP + 0.0221129 TTP + 0.00309647 Siroheme + 0.0250106 Bactoprenyl diphosphate + 0.00309647 Fe2+ + 0.00309647 fe3 + 0.00309647 ACP + 0.00309647 2-Demethylmenaquinone 8 + 0.0250106 core oligosaccharide lipid A + 0.00309647 Menaquinone 8 + 0.010648 phosphatidylethanolamine dioctadecanoyl + 0.010648 Phosphatidylglycerol dioctadecanoyl + 0.00309647 Ubiquinone-8 + 0.0250106 Peptidoglycan polymer (n subunits) + 0.010648 Diisoheptadecanoylphosphatidylethanolamine + 0.010648 Dianteisoheptadecanoylphosphatidylethanolamine + 0.010648 Diisoheptadecanoylphosphatidylglycerol + 0.010648 Dianteisoheptadecanoylphosphatidylglycerol + 0.010648 Stearoylcardiolipin (B. subtilis) + 0.010648 Isoheptadecanoylcardiolipin (B. subtilis) + 0.010648 Anteisoheptadecanoylcardiolipin (B. subtilis) + Protein biosynthesis + DNA replication + RNA transcription -> 40 ADP + 39.9969 Phosphate + 0.484613 PPi + 40 H+ + 0.00309647 Dimethylbenzimidazole + 0.00309647 Cobinamide + Biomass + 0.00309647 apo-ACP + 0.0250106 Peptidoglycan polymer (n-1 subunits)  (cytosol)

24. Peptidoglycan subunit synthesis
   Undecaprenyl-diphospho-N-acetylmuramoyl--N-acetylglucosamine-L-ala-D-glu-meso-2-6-diaminopimeloyl-D-ala-D-ala + Peptidoglycan polymer (n-1 subunits) <-> Bactoprenyl diphosphate + Peptidoglycan polymer (n subunits)  (cytosol)
   Genes: CDEE_RS03625

25. anteisoheptadecanoyl-CDPdiacylglycerol:sn-glycerol-3-phosphate 3-phosphatidyltransferase, EC 2.7.8.5
   Glycerol-3-phosphate + CDP-1,2-dianteisoheptadecanoylglycerol <-> CMP + Dianteisoheptadecanoylphosphatidylglycerophosphate  (cytosol)
   Genes: CDEE_RS00955

26. anteisoheptadecanoyl-Phosphatidylglycerophosphate phosphohydrolase, EC 3.1.3.27
   H2O + Dianteisoheptadecanoylphosphatidylglycerophosphate -> Phosphate + H+ + Dianteisoheptadecanoylphosphatidylglycerol  (cytosol)
   Genes: CDEE_RS01465

27. anteisoheptadecanoyl-cardiolipin synthase
   2 Dianteisoheptadecanoylphosphatidylglycerol -> Glycerol + Anteisoheptadecanoylcardiolipin (B. subtilis)  (cytosol)

28. anteisoheptadecanoyl-glycerol-3-phosphate O-acyltransferase, EC 2.3.1.15
   Glycerol-3-phosphate + fa12coa -> CoA + 1-anteisoheptadecanoyl-sn-glycerol 3-phosphate  (cytosol)
   Genes: CDEE_RS02415 and CDEE_RS01405

29. 12-methyl-tetra-decanoyl-ACP:[acyl-carrier-protein] transferase, EC 2.3.1.0
   CoA + 2 H+ + 12-methyl-tetra-decanoyl-ACP <-> fa4coa + ACP  (cytosol)
   Genes: CDEE_RS02405

30. anteisopentadecanoyl-glycerol-3-phosphate O-acyltransferase, EC 2.3.1.15
   Glycerol-3-phosphate + fa4coa -> CoA + 1-anteisopentadecanoyl-sn-glycerol 3-phosphate  (cytosol)
   Genes: CDEE_RS02415 and CDEE_RS01405

31. anteisopentadecanoyl-1-acylglycerol-3-phosphate O-acyltransferase, EC 2.3.1.51
   fa4coa + 1-anteisopentadecanoyl-sn-glycerol 3-phosphate -> CoA + H+ + 1,2-dianteisopentadecanoyl-sn-glycerol 3-phosphate  (cytosol)
   Genes: CDEE_RS02925

32. anteisopentadecanoyl-phosphatidate cytidylyltransferase, EC 2.7.7.41
   CTP + 1,2-dianteisopentadecanoyl-sn-glycerol 3-phosphate <-> PPi + H+ + CDP-1,2-dianteisopentadecanoylglycerol  (cytosol)
   Genes: CDEE_RS01710

33. anteisopentadecanoyl-CDPdiacylglycerol-serine O-phosphatidyltransferase, EC 2.7.8.8
   L-Serine + CDP-1,2-dianteisopentadecanoylglycerol -> CMP + 2 H+ + Dianteisopentadecanoylphosphatidylserine  (cytosol)
   Genes: CDEE_RS02650

34. anteisopentadecanoyl-phosphatidylserine decarboxylase, EC 4.1.1.65
   2 H+ + Dianteisopentadecanoylphosphatidylserine <-> CO2 + Dianteisopentadecanoylphosphatidylethanolamine  (cytosol)
   Genes: CDEE_RS01835

35. anteisopentadecanoyl-CDPdiacylglycerol:sn-glycerol-3-phosphate 3-phosphatidyltransferase, EC 2.7.8.5
   Glycerol-3-phosphate + CDP-1,2-dianteisopentadecanoylglycerol <-> CMP + Dianteisopentadecanoylphosphatidylglycerophosphate  (cytosol)
   Genes: CDEE_RS00955

36. anteisopentadecanoyl-Phosphatidylglycerophosphate phosphohydrolase, EC 3.1.3.27
   H2O + Dianteisopentadecanoylphosphatidylglycerophosphate -> Phosphate + H+ + Dianteisopentadecanoylphosphatidylglycerol  (cytosol)
   Genes: CDEE_RS01465

37. 12-methyl-tridecanoyl-ACP:[acyl-carrier-protein] transferase, EC 2.3.1.0
   CoA + 2 H+ + 12-methyl-tridecanoyl-ACP <-> fa1coa + ACP  (cytosol)
   Genes: CDEE_RS02405

38. isotetradecanoyl-1-acylglycerol-3-phosphate O-acyltransferase, EC 2.3.1.51
   fa1coa + 1-isotetradecanoyl-sn-glycerol 3-phosphate -> CoA + H+ + 1,2-diisotetradecanoyl-sn-glycerol 3-phosphate  (cytosol)
   Genes: CDEE_RS02925

39. isotetradecanoyl-phosphatidate cytidylyltransferase, EC 2.7.7.41
   CTP + 1,2-diisotetradecanoyl-sn-glycerol 3-phosphate <-> PPi + H+ + CDP-1,2-diisotetradecanoylglycerol  (cytosol)
   Genes: CDEE_RS01710

40. isotetradecanoyl-CDPdiacylglycerol-serine O-phosphatidyltransferase, EC 2.7.8.8
   L-Serine + CDP-1,2-diisotetradecanoylglycerol -> CMP + 2 H+ + Diisotetradecanoylphosphatidylserine  (cytosol)
   Genes: CDEE_RS02650

41. isotetradecanoyl-phosphatidylserine decarboxylase, EC 4.1.1.65
   2 H+ + Diisotetradecanoylphosphatidylserine <-> CO2 + Diisotetradecanoylphosphatidylethanolamine  (cytosol)
   Genes: CDEE_RS01835

42. isotetradecanoyl-CDPdiacylglycerol:sn-glycerol-3-phosphate 3-phosphatidyltransferase, EC 2.7.8.5
   Glycerol-3-phosphate + CDP-1,2-diisotetradecanoylglycerol <-> CMP + Diisotetradecanoylphosphatidylglycerophosphate  (cytosol)
   Genes: CDEE_RS00955

43. isotetradecanoyl-Phosphatidylglycerophosphate phosphohydrolase, EC 3.1.3.27
   H2O + Diisotetradecanoylphosphatidylglycerophosphate -> Phosphate + H+ + Diisotetradecanoylphosphatidylglycerol  (cytosol)
   Genes: CDEE_RS01465

44. isotetradecanoyl-glycerol-3-phosphate O-acyltransferase, EC 2.3.1.15
   Glycerol-3-phosphate + fa1coa -> CoA + 1-isotetradecanoyl-sn-glycerol 3-phosphate  (cytosol)
   Genes: CDEE_RS02415 and CDEE_RS01405

45. 15-methyl-hexa-decanoyl-ACP:[acyl-carrier-protein] transferase, EC 2.3.1.0
   CoA + 2 H+ + 15-methyl-hexa-decanoyl-ACP <-> fa11coa + ACP  (cytosol)
   Genes: CDEE_RS02405

46. isoheptadecanoyl-glycerol-3-phosphate O-acyltransferase, EC 2.3.1.15
   Glycerol-3-phosphate + fa11coa -> CoA + 1-isoheptadecanoyl-sn-glycerol 3-phosphate  (cytosol)
   Genes: CDEE_RS02415 and CDEE_RS01405

47. isoheptadecanoyl-1-acylglycerol-3-phosphate O-acyltransferase, EC 2.3.1.51
   fa11coa + 1-isoheptadecanoyl-sn-glycerol 3-phosphate -> CoA + H+ + 1,2-diisoheptadecanoyl-sn-glycerol 3-phosphate  (cytosol)
   Genes: CDEE_RS02925

48. isoheptadecanoyl-phosphatidate cytidylyltransferase, EC 2.7.7.41
   CTP + 1,2-diisoheptadecanoyl-sn-glycerol 3-phosphate <-> PPi + H+ + CDP-1,2-diisoheptadecanoylglycerol  (cytosol)
   Genes: CDEE_RS01710

49. isoheptadecanoyl-CDPdiacylglycerol-serine O-phosphatidyltransferase, EC 2.7.8.8
   L-Serine + CDP-1,2-diisoheptadecanoylglycerol -> CMP + 2 H+ + Diisoheptadecanoylphosphatidylserine  (cytosol)
   Genes: CDEE_RS02650

50. isoheptadecanoyl-phosphatidylserine decarboxylase, EC 4.1.1.65
   2 H+ + Diisoheptadecanoylphosphatidylserine <-> CO2 + Diisoheptadecanoylphosphatidylethanolamine  (cytosol)
   Genes: CDEE_RS01835

51. isoheptadecanoyl-CDPdiacylglycerol:sn-glycerol-3-phosphate 3-phosphatidyltransferase, EC 2.7.8.5
   Glycerol-3-phosphate + CDP-1,2-diisoheptadecanoylglycerol <-> CMP + Diisoheptadecanoylphosphatidylglycerophosphate  (cytosol)
   Genes: CDEE_RS00955

52. isoheptadecanoyl-Phosphatidylglycerophosphate phosphohydrolase, EC 3.1.3.27
   H2O + Diisoheptadecanoylphosphatidylglycerophosphate -> Phosphate + H+ + Diisoheptadecanoylphosphatidylglycerol  (cytosol)
   Genes: CDEE_RS01465

53. isoheptadecanoyl-cardiolipin synthase
   2 Diisoheptadecanoylphosphatidylglycerol -> Glycerol + Isoheptadecanoylcardiolipin (B. subtilis)  (cytosol)

54. 14-methyl-pentadecanoyl-ACP:[acyl-carrier-protein] transferase, EC 2.3.1.0
   CoA + 2 H+ + 14-methyl-pentadecanoyl-ACP <-> fa6coa + ACP  (cytosol)
   Genes: CDEE_RS02405

55. isohexadecanoyl-1-acylglycerol-3-phosphate O-acyltransferase, EC 2.3.1.51
   fa6coa + 1-isohexadecanoyl-sn-glycerol 3-phosphate -> CoA + H+ + 1,2-diisohexadecanoyl-sn-glycerol 3-phosphate  (cytosol)
   Genes: CDEE_RS02925

56. isohexadecanoyl-phosphatidate cytidylyltransferase, EC 2.7.7.41
   CTP + 1,2-diisohexadecanoyl-sn-glycerol 3-phosphate <-> PPi + H+ + CDP-1,2-diisohexadecanoylglycerol  (cytosol)
   Genes: CDEE_RS01710

57. isohexadecanoyl-CDPdiacylglycerol-serine O-phosphatidyltransferase, EC 2.7.8.8
   L-Serine + CDP-1,2-diisohexadecanoylglycerol -> CMP + 2 H+ + Diisohexadecanoylphosphatidylserine  (cytosol)
   Genes: CDEE_RS02650

58. isohexadecanoyl-phosphatidylserine decarboxylase, EC 4.1.1.65
   2 H+ + Diisohexadecanoylphosphatidylserine <-> CO2 + Diisohexadecanoylphosphatidylethanolamine  (cytosol)
   Genes: CDEE_RS01835

59. isohexadecanoyl-CDPdiacylglycerol:sn-glycerol-3-phosphate 3-phosphatidyltransferase, EC 2.7.8.5
   Glycerol-3-phosphate + CDP-1,2-diisohexadecanoylglycerol <-> CMP + Diisohexadecanoylphosphatidylglycerophosphate  (cytosol)
   Genes: CDEE_RS00955

60. isohexadecanoyl-Phosphatidylglycerophosphate phosphohydrolase, EC 3.1.3.27
   H2O + Diisohexadecanoylphosphatidylglycerophosphate -> Phosphate + H+ + Diisohexadecanoylphosphatidylglycerol  (cytosol)
   Genes: CDEE_RS01465

61. isohexadecanoyl-glycerol-3-phosphate O-acyltransferase, EC 2.3.1.15
   Glycerol-3-phosphate + fa6coa -> CoA + 1-isohexadecanoyl-sn-glycerol 3-phosphate  (cytosol)
   Genes: CDEE_RS02415 and CDEE_RS01405

62. 3-methylbutanoyl-CoA:[acyl-carrier-protein] transferase, EC 2.3.1.0
   Isovaleryl-CoA + ACP <-> CoA + H+ + isovaleryl-ACP  (cytosol)
   Genes: CDEE_RS02405

63. 3-methylbutanoyl-ACP:malonyl-[acyl-carrier-protein] C-acyltransferase (decarboxylating), EC 2.3.1.0
   Malonyl-acyl-carrierprotein- + isovaleryl-ACP -> CO2 + ACP + 5-methyl-3-oxo-hexanoyl-ACP  (cytosol)
   Genes: CDEE_RS02410 and CDEE_RS02390

64. 5-methyl-3-oxo-hexanoyl-ACP:NADP+ oxidoreductase, EC 1.1.1.0
   NADPH + H+ + 5-methyl-3-oxo-hexanoyl-ACP <-> NADP + 5-methyl-3-hydroxy-hexanoyl-ACP  (cytosol)
   Genes: CDEE_RS02400

65. 5-methyl-3-hydroxy-hexanoyl-ACP hydro-lyase, EC 4.2.1.0
   5-methyl-3-hydroxy-hexanoyl-ACP -> H2O + 5-methyl-trans-hex-2-enoyl-ACP  (cytosol)

66. 5-methyl-trans-hex-2-enoyl-ACP:NAD+ oxidoreductase (A-specific), EC 1.3.1.0
   NADH + H+ + 5-methyl-trans-hex-2-enoyl-ACP -> NAD + 5-methyl-hexanoyl-ACP  (cytosol)
   Genes: CDEE_RS03110

67. 5-methyl-hexanoyl-ACP:malonyl-[acyl-carrier-protein] C-acyltransferase (decarboxylating), EC 2.3.1.0
   Malonyl-acyl-carrierprotein- + 5-methyl-hexanoyl-ACP -> CO2 + ACP + 7-methyl-3-oxo-octanoyl-ACP  (cytosol)
   Genes: CDEE_RS02410 and CDEE_RS02390

68. 7-methyl-3-oxo-octanoyl-ACP:NADP+ oxidoreductase, EC 1.1.1.0
   NADPH + H+ + 7-methyl-3-oxo-octanoyl-ACP <-> NADP + 7-methyl-3-hydroxy-octanoyl-ACP  (cytosol)
   Genes: CDEE_RS02400

69. 7-methyl-3-hydroxy-octanoyl-ACP hydro-lyase, EC 4.2.1.0
   7-methyl-3-hydroxy-octanoyl-ACP -> H2O + 7-methyl-trans-oct-2-enoyl-ACP  (cytosol)

70. 7-methyl-trans-oct-2-enoyl-ACP:NAD+ oxidoreductase (A-specific), EC 1.3.1.0
   NADH + H+ + 7-methyl-trans-oct-2-enoyl-ACP -> NAD + 7-methyl-octanoyl-ACP  (cytosol)
   Genes: CDEE_RS03110

71. 7-methyl-octanoyl-ACP:malonyl-[acyl-carrier-protein] C-acyltransferase (decarboxylating), EC 2.3.1.0
   Malonyl-acyl-carrierprotein- + 7-methyl-octanoyl-ACP -> CO2 + ACP + 9-methyl-3-oxo-decanoyl-ACP  (cytosol)
   Genes: CDEE_RS02410 and CDEE_RS02390

72. 9-methyl-3-oxo-decanoyl-ACP:NADP+ oxidoreductase, EC 1.1.1.0
   NADPH + H+ + 9-methyl-3-oxo-decanoyl-ACP <-> NADP + 9-methyl-3-hydroxy-decanoyl-ACP  (cytosol)
   Genes: CDEE_RS02400

73. 9-methyl-3-hydroxy-decanoyl-ACP hydro-lyase, EC 4.2.1.0
   9-methyl-3-hydroxy-decanoyl-ACP -> H2O + 9-methyl-trans-dec-2-enoyl-ACP  (cytosol)

74. 9-methyl-trans-dec-2-enoyl-ACP:NAD+ oxidoreductase (A-specific), EC 1.3.1.0
   NADH + H+ + 9-methyl-trans-dec-2-enoyl-ACP -> NAD + 9-methyl-decanoyl-ACP  (cytosol)
   Genes: CDEE_RS03110

75. 9-methyl-decanoyl-ACP:malonyl-[acyl-carrier-protein] C-acyltransferase (decarboxylating), EC 2.3.1.0
   Malonyl-acyl-carrierprotein- + 9-methyl-decanoyl-ACP -> CO2 + ACP + 11-methyl-3-oxo-dodecanoyl-ACP  (cytosol)
   Genes: CDEE_RS02410 and CDEE_RS02390

76. 11-methyl-3-oxo-dodecanoyl-ACP:NADP+ oxidoreductase, EC 1.1.1.0
   NADPH + H+ + 11-methyl-3-oxo-dodecanoyl-ACP <-> NADP + 11-methyl-3-hydroxy-dodecanoyl-ACP  (cytosol)
   Genes: CDEE_RS02400

77. 11-methyl-3-hydroxy-dodecanoyl-ACP hydro-lyase, EC 4.2.1.0
   11-methyl-3-hydroxy-dodecanoyl-ACP -> H2O + 11-methyl-trans-dodec-2-enoyl-ACP  (cytosol)

78. 11-methyl-trans-dodec-2-enoyl-ACP:NAD+ oxidoreductase (A-specific), EC 1.3.1.0
   NADH + H+ + 11-methyl-trans-dodec-2-enoyl-ACP -> NAD + 11-methyl-dodecanoyl-ACP  (cytosol)
   Genes: CDEE_RS03110

79. 11-methyl-dodecanoyl-ACP:malonyl-[acyl-carrier-protein] C-acyltransferase (decarboxylating), EC 2.3.1.0
   Malonyl-acyl-carrierprotein- + 11-methyl-dodecanoyl-ACP -> CO2 + ACP + 13-methyl-3-oxo-tetra-decanoyl-ACP  (cytosol)
   Genes: CDEE_RS02410 and CDEE_RS02390

80. 13-methyl-3-oxo-tetra-decanoyl-ACP:NADP+ oxidoreductase, EC 1.1.1.0
   NADPH + H+ + 13-methyl-3-oxo-tetra-decanoyl-ACP <-> NADP + 13-methyl-3-hydroxy-tetra-decanoyl-ACP  (cytosol)
   Genes: CDEE_RS02400

81. 13-methyl-3-hydroxy-tetra-decanoyl-ACP hydro-lyase, EC 4.2.1.0
   13-methyl-3-hydroxy-tetra-decanoyl-ACP -> H2O + 13-methyl-trans-tetra-dec-2-enoyl-ACP  (cytosol)

82. 13-methyl-trans-tetra-dec-2-enoyl-ACP:NAD+ oxidoreductase (A-specific), EC 1.3.1.0
   NADH + H+ + 13-methyl-trans-tetra-dec-2-enoyl-ACP -> NAD + 13-methyl-tetra-decanoyl-ACP  (cytosol)
   Genes: CDEE_RS03110

83. 13-methyl-tetra-decanoyl-ACP:malonyl-[acyl-carrier-protein] C-acyltransferase (decarboxylating), EC 2.3.1.0
   Malonyl-acyl-carrierprotein- + 13-methyl-tetra-decanoyl-ACP -> CO2 + ACP + 15-methyl-3-oxo-hexa-decanoyl-ACP  (cytosol)
   Genes: CDEE_RS02410 and CDEE_RS02390

84. 15-methyl-3-oxo-hexa-decanoyl-ACP:NADP+ oxidoreductase, EC 1.1.1.0
   NADPH + H+ + 15-methyl-3-oxo-hexa-decanoyl-ACP <-> NADP + 15-methyl-3-hydroxy-hexa-decanoyl-ACP  (cytosol)
   Genes: CDEE_RS02400

85. 15-methyl-3-hydroxy-hexa-decanoyl-ACP hydro-lyase, EC 4.2.1.0
   15-methyl-3-hydroxy-hexa-decanoyl-ACP -> H2O + 15-methyl-trans-hexa-dec-2-enoyl-ACP  (cytosol)

86. 15-methyl-trans-hexa-dec-2-enoyl-ACP:NAD+ oxidoreductase (A-specific), EC 1.3.1.0
   NADH + H+ + 15-methyl-trans-hexa-dec-2-enoyl-ACP -> NAD + 15-methyl-hexa-decanoyl-ACP  (cytosol)
   Genes: CDEE_RS03110

87. 4-methyl-3-oxo-pentanoyl-ACP:NADP+ oxidoreductase, EC 1.1.1.0
   NADPH + H+ + 4-methyl-3-oxo-pentanoyl-ACP <-> NADP + 4-methyl-3-hydroxy-pentanoyl-ACP  (cytosol)
   Genes: CDEE_RS02400

88. 4-methyl-3-oxo-hexanoyl-ACP:NADP+ oxidoreductase, EC 1.1.1.0
   NADPH + H+ + 4-methyl-3-oxo-hexanoyl-ACP <-> NADP + 4-methyl-3-hydroxy-hexanoyl-ACP  (cytosol)
   Genes: CDEE_RS02400

89. 4-methyl-3-hydroxy-hexanoyl-ACP hydro-lyase, EC 4.2.1.0
   4-methyl-3-hydroxy-hexanoyl-ACP -> H2O + 4-methyl-trans-hex-2-enoyl-ACP  (cytosol)

90. 4-methyl-trans-hex-2-enoyl-ACP:NAD+ oxidoreductase (A-specific), EC 1.3.1.0
   NADH + H+ + 4-methyl-trans-hex-2-enoyl-ACP -> NAD + 4-methyl-hexanoyl-ACP  (cytosol)
   Genes: CDEE_RS03110

91. 4-methyl-hexanoyl-ACP:malonyl-[acyl-carrier-protein] C-acyltransferase (decarboxylating), EC 2.3.1.0
   Malonyl-acyl-carrierprotein- + 4-methyl-hexanoyl-ACP -> CO2 + ACP + 6-methyl-3-oxo-octanoyl-ACP  (cytosol)
   Genes: CDEE_RS02410 and CDEE_RS02390

92. 6-methyl-3-oxo-octanoyl-ACP:NADP+ oxidoreductase, EC 1.1.1.0
   NADPH + H+ + 6-methyl-3-oxo-octanoyl-ACP <-> NADP + 6-methyl-3-hydroxy-octanoyl-ACP  (cytosol)
   Genes: CDEE_RS02400

93. 6-methyl-3-hydroxy-octanoyl-ACP hydro-lyase, EC 4.2.1.0
   6-methyl-3-hydroxy-octanoyl-ACP -> H2O + 6-methyl-trans-oct-2-enoyl-ACP  (cytosol)

94. 6-methyl-trans-oct-2-enoyl-ACP:NAD+ oxidoreductase (A-specific), EC 1.3.1.0
   NADH + H+ + 6-methyl-trans-oct-2-enoyl-ACP -> NAD + 6-methyl-octanoyl-ACP  (cytosol)
   Genes: CDEE_RS03110

95. 6-methyl-octanoyl-ACP:malonyl-[acyl-carrier-protein] C-acyltransferase (decarboxylating), EC 2.3.1.0
   Malonyl-acyl-carrierprotein- + 6-methyl-octanoyl-ACP -> CO2 + ACP + 8-methyl-3-oxo-decanoyl-ACP  (cytosol)
   Genes: CDEE_RS02410 and CDEE_RS02390

96. 8-methyl-3-oxo-decanoyl-ACP:NADP+ oxidoreductase, EC 1.1.1.0
   NADPH + H+ + 8-methyl-3-oxo-decanoyl-ACP <-> NADP + 8-methyl-3-hydroxy-decanoyl-ACP  (cytosol)
   Genes: CDEE_RS02400

97. 8-methyl-3-hydroxy-decanoyl-ACP hydro-lyase, EC 4.2.1.0
   8-methyl-3-hydroxy-decanoyl-ACP -> H2O + 8-methyl-trans-dec-2-enoyl-ACP  (cytosol)

98. 8-methyl-trans-dec-2-enoyl-ACP:NAD+ oxidoreductase (A-specific), EC 1.3.1.0
   NADH + H+ + 8-methyl-trans-dec-2-enoyl-ACP -> NAD + 8-methyl-decanoyl-ACP  (cytosol)
   Genes: CDEE_RS03110

99. 8-methyl-decanoyl-ACP:malonyl-[acyl-carrier-protein] C-acyltransferase (decarboxylating), EC 2.3.1.0
   Malonyl-acyl-carrierprotein- + 8-methyl-decanoyl-ACP -> CO2 + ACP + 10-methyl-3-oxo-dodecanoyl-ACP  (cytosol)
   Genes: CDEE_RS02410 and CDEE_RS02390

100. 10-methyl-3-oxo-dodecanoyl-ACP:NADP+ oxidoreductase, EC 1.1.1.0
   NADPH + H+ + 10-methyl-3-oxo-dodecanoyl-ACP <-> NADP + 10-methyl-3-hydroxy-dodecanoyl-ACP  (cytosol)
   Genes: CDEE_RS02400

101. 10-methyl-3-hydroxy-dodecanoyl-ACP hydro-lyase, EC 4.2.1.0
   10-methyl-3-hydroxy-dodecanoyl-ACP -> H2O + 10-methyl-trans-dodec-2-enoyl-ACP  (cytosol)

102. 10-methyl-trans-dodec-2-enoyl-ACP:NAD+ oxidoreductase (A-specific), EC 1.3.1.0
   NADH + H+ + 10-methyl-trans-dodec-2-enoyl-ACP -> NAD + 10-methyl-dodecanoyl-ACP  (cytosol)
   Genes: CDEE_RS03110

103. 10-methyl-dodecanoyl-ACP:malonyl-[acyl-carrier-protein] C-acyltransferase (decarboxylating), EC 2.3.1.0
   Malonyl-acyl-carrierprotein- + 10-methyl-dodecanoyl-ACP -> CO2 + ACP + 12-methyl-3-oxo-tetra-decanoyl-ACP  (cytosol)
   Genes: CDEE_RS02410 and CDEE_RS02390

104. 12-methyl-3-oxo-tetra-decanoyl-ACP:NADP+ oxidoreductase, EC 1.1.1.0
   NADPH + H+ + 12-methyl-3-oxo-tetra-decanoyl-ACP <-> NADP + 12-methyl-3-hydroxy-tetra-decanoyl-ACP  (cytosol)
   Genes: CDEE_RS02400

105. 12-methyl-3-hydroxy-tetra-decanoyl-ACP hydro-lyase, EC 4.2.1.0
   12-methyl-3-hydroxy-tetra-decanoyl-ACP -> H2O + 12-methyl-trans-tetra-dec-2-enoyl-ACP  (cytosol)

106. 12-methyl-trans-tetra-dec-2-enoyl-ACP:NAD+ oxidoreductase (A-specific), EC 1.3.1.0
   NADH + H+ + 12-methyl-trans-tetra-dec-2-enoyl-ACP -> NAD + 12-methyl-tetra-decanoyl-ACP  (cytosol)
   Genes: CDEE_RS03110

107. 12-methyl-tetra-decanoyl-ACP:malonyl-[acyl-carrier-protein] C-acyltransferase (decarboxylating), EC 2.3.1.0
   Malonyl-acyl-carrierprotein- + 12-methyl-tetra-decanoyl-ACP -> CO2 + ACP + 14-methyl-3-oxo-hexa-decanoyl-ACP  (cytosol)
   Genes: CDEE_RS02410 and CDEE_RS02390

108. 14-methyl-3-oxo-hexa-decanoyl-ACP:NADP+ oxidoreductase, EC 1.1.1.0
   NADPH + H+ + 14-methyl-3-oxo-hexa-decanoyl-ACP <-> NADP + 14-methyl-3-hydroxy-hexa-decanoyl-ACP  (cytosol)
   Genes: CDEE_RS02400

109. 14-methyl-3-hydroxy-hexa-decanoyl-ACP hydro-lyase, EC 4.2.1.0
   14-methyl-3-hydroxy-hexa-decanoyl-ACP -> H2O + 14-methyl-trans-hexa-dec-2-enoyl-ACP  (cytosol)

110. 14-methyl-trans-hexa-dec-2-enoyl-ACP:NAD+ oxidoreductase (A-specific), EC 1.3.1.0
   NADH + H+ + 14-methyl-trans-hexa-dec-2-enoyl-ACP -> NAD + 14-methyl-hexa-decanoyl-ACP  (cytosol)
   Genes: CDEE_RS03110

111. DNA replication
   -> DNA replication  (cytosol)
   Genes: CDEE_RS00010 and CDEE_RS00295 and CDEE_RS02005 and CDEE_RS01255 and CDEE_RS02500 and CDEE_RS01025 and CDEE_RS03600 and CDEE_RS02895 and CDEE_RS00015 and CDEE_RS00700 and CDEE_RS02255 and CDEE_RS01795 and CDEE_RS00005

112. aminopeptidase, EC 3.4.13.18
   H2O + gly-asp-L <-> Glycine + L-Aspartate  (cytosol)
   Genes: CDEE_RS01680 or CDEE_RS02345 or CDEE_RS01925

113. Gly-Phe aminopeptidase, EC 3.4.11.2
   H2O + Gly-Phe <-> Glycine + L-Phenylalanine  (cytosol)
   Genes: CDEE_RS01680 or CDEE_RS02345 or CDEE_RS01925

114. aminopeptidase, EC 3.4.13.18
   H2O + L-alanylglycine <-> Glycine + L-Alanine  (cytosol)
   Genes: CDEE_RS01680 or CDEE_RS02345 or CDEE_RS01925

115. Gly-Try aminopeptidase, EC 3.4.11.2
   H2O + Gly-Tyr <-> Glycine + L-Tyrosine  (cytosol)
   Genes: CDEE_RS01680 or CDEE_RS02345 or CDEE_RS01925

116. aminopeptidase, EC 3.4.13.18
   H2O + Gly-Gln <-> Glycine + L-Glutamine  (cytosol)
   Genes: CDEE_RS01680 or CDEE_RS02345 or CDEE_RS01925

117. Gly-Cys aminopeptidase, EC 3.4.11.2
   H2O + Gly-Cys <-> Glycine + L-Cysteine  (cytosol)
   Genes: CDEE_RS01680 or CDEE_RS02345 or CDEE_RS01925

118. methionyl aminopeptidase
   H2O + gly-glu-L <-> L-Glutamate + Glycine  (cytosol)
   Genes: CDEE_RS01680 or CDEE_RS02345 or CDEE_RS01925

119. 10-Formyltetrahydrofolate:L-glutamate ligase (ADP-forming), EC 6.3.2.12, 6.3.2.17
   ATP + L-Glutamate + 10-Formyltetrahydrofolate -> ADP + Phosphate + H+ + 10-Formyl-THF-L-glutamate  (cytosol)
   Genes: CDEE_RS01655

120. methionyl aminopeptidase
   H2O + ala-L-glu-L <-> L-Glutamate + L-Alanine  (cytosol)
   Genes: CDEE_RS01680 or CDEE_RS02345 or CDEE_RS01925

121. methionyl aminopeptidase
   H2O + ala-L-Thr-L <-> L-Alanine + L-Threonine  (cytosol)
   Genes: CDEE_RS01680 or CDEE_RS02345 or CDEE_RS01925

122. aminopeptidase, EC 3.4.13.18
   H2O + Ala-Gln <-> L-Alanine + L-Glutamine  (cytosol)
   Genes: CDEE_RS01680 or CDEE_RS02345 or CDEE_RS01925

123. aminopeptidase, EC 3.4.13.18
   H2O + ala-L-asp-L <-> L-Alanine + L-Aspartate  (cytosol)
   Genes: CDEE_RS01680 or CDEE_RS02345 or CDEE_RS01925

124. aminopeptidase, EC 3.4.13.18
   H2O + Ala-His <-> L-Alanine + L-Histidine  (cytosol)
   Genes: CDEE_RS01680 or CDEE_RS02345 or CDEE_RS01925

125. methionyl aminopeptidase
   H2O + H+ + met-L-ala-L <-> L-Alanine + L-Methionine  (cytosol)
   Genes: CDEE_RS01680 or CDEE_RS02345 or CDEE_RS01925

126. aminopeptidase, EC 3.4.13.18
   H2O + Gly-Met <-> Glycine + L-Methionine  (cytosol)
   Genes: CDEE_RS01680 or CDEE_RS02345 or CDEE_RS01925

127. Gly-Leu aminopeptidase, EC 3.4.11.2
   H2O + Gly-Leu <-> Glycine + L-Leucine  (cytosol)
   Genes: CDEE_RS01680 or CDEE_RS02345 or CDEE_RS01925

128. methionyl aminopeptidase
   H2O + gly-asn-L <-> Glycine + L-Asparagine  (cytosol)
   Genes: CDEE_RS01680 or CDEE_RS02345 or CDEE_RS01925

129. Threonine dehydrogenase
   NADH + Acetate + Glycine + 2 H+ -> H2O + NAD + L-Threonine  (cytosol)

130. Aspartate oxidase
   FAD + L-Aspartate -> FADH2 + Iminoaspartate  (cytosol)

131. NAD kinase (dTTP), EC 2.7.1.23
   NAD + TTP <-> NADP + H+ + dTDP  (cytosol)
   Genes: CDEE_RS02740

132. methionyl aminopeptidase
   H2O + gly-pro-L -> Glycine + L-Proline  (cytosol)
   Genes: CDEE_RS01680 or CDEE_RS02345 or CDEE_RS01925

133. NCAIR synthetase and NCAIR mutase
   ATP + H2CO3 + AIR -> ADP + Phosphate + H+ + 5'-Phosphoribosyl-4-carboxy-5-aminoimidazole  (cytosol)
   Genes: CDEE_RS00670 and CDEE_RS00665

134. 14-methyl-trans-pentadec-2-enoyl-ACP:NAD+ oxidoreductase (A-specific), EC 1.3.1.0
   NADH + H+ + 14-methyl-trans-pentadec-2-enoyl-ACP -> NAD + 14-methyl-pentadecanoyl-ACP  (cytosol)
   Genes: CDEE_RS03110

135. Acetyl-CoA:carbon-dioxide ligase (ADP-forming), EC 6.4.1.2
   Acetyl-CoA + Carboxybiotin-carboxyl-carrier protein -> Malonyl-CoA + Holo-[carboxylase]  (cytosol)
   Genes: CDEE_RS02445 and CDEE_RS00855

136. 10-methyl-trans-undec-2-enoyl-ACP:NAD+ oxidoreductase (A-specific), EC 1.3.1.0
   NADH + H+ + 10-methyl-trans-undec-2-enoyl-ACP -> NAD + 10-methyl-undecanoyl-ACP  (cytosol)
   Genes: CDEE_RS03110

137. 10-methyl-undecanoyl-ACP:malonyl-[acyl-carrier-protein] C-acyltransferase (decarboxylating), EC 2.3.1.0
   Malonyl-acyl-carrierprotein- + 10-methyl-undecanoyl-ACP -> CO2 + ACP + 12-methyl-3-oxo-tridecanoyl-ACP  (cytosol)
   Genes: CDEE_RS02410 and CDEE_RS02390

138. 12-methyl-3-oxo-tridecanoyl-ACP:NADP+ oxidoreductase, EC 1.1.1.0
   NADPH + H+ + 12-methyl-3-oxo-tridecanoyl-ACP <-> NADP + 12-methyl-3-hydroxy-tridecanoyl-ACP  (cytosol)
   Genes: CDEE_RS02400

139. 6-methyl-trans-hept-2-enoyl-ACP:NAD+ oxidoreductase (A-specific), EC 1.3.1.0
   NADH + H+ + 6-methyl-trans-hept-2-enoyl-ACP -> NAD + 6-methyl-heptanoyl-ACP  (cytosol)
   Genes: CDEE_RS03110

140. 6-methyl-heptanoyl-ACP:malonyl-[acyl-carrier-protein] C-acyltransferase (decarboxylating), EC 2.3.1.0
   Malonyl-acyl-carrierprotein- + 6-methyl-heptanoyl-ACP -> CO2 + ACP + 8-methyl-3-oxo-nonanoyl-ACP  (cytosol)
   Genes: CDEE_RS02410 and CDEE_RS02390

141. 8-methyl-3-oxo-nonanoyl-ACP:NADP+ oxidoreductase, EC 1.1.1.0
   NADPH + H+ + 8-methyl-3-oxo-nonanoyl-ACP <-> NADP + 8-methyl-3-hydroxy-nonanoyl-ACP  (cytosol)
   Genes: CDEE_RS02400

142. guanylate kinase (GMP:dATP)
   H+ + dATP + GMP <-> GDP + dADP  (cytosol)
   Genes: CDEE_RS01480

143. RNA transcription
   -> RNA transcription  (cytosol)
   Genes: CDEE_RS03810 and CDEE_RS03500 and CDEE_RS02370 and CDEE_RS02155 and CDEE_RS03815 and CDEE_RS02080 and CDEE_RS02000 and CDEE_RS03655

144. aminopeptidase, EC 3.4.13.18
   H2O + Ala-Leu -> L-Alanine + L-Leucine  (cytosol)
   Genes: CDEE_RS01680 or CDEE_RS02345 or CDEE_RS01925

145. Protein biosynthesis
   -> Protein biosynthesis  (cytosol)
   Genes: CDEE_RS03720 and CDEE_RS00860 and CDEE_RS03830 and CDEE_RS03760 and CDEE_RS01200 and CDEE_RS02420 and CDEE_RS03660 and CDEE_RS01360 and CDEE_RS03775 and CDEE_RS03770 and CDEE_RS01975 and CDEE_RS03695 and CDEE_RS03665 and CDEE_RS03710 and CDEE_RS03275 and CDEE_RS03825 and CDEE_RS03745 and CDEE_RS00935 and CDEE_RS03715 and CDEE_RS02075 and CDEE_RS01500 and CDEE_RS00930 and CDEE_RS03465 and CDEE_RS02175 and CDEE_RS01545 and CDEE_RS00430 and CDEE_RS02090 and CDEE_RS03725 and CDEE_RS03650 and CDEE_RS03700 and CDEE_RS02060 and CDEE_RS02195 and CDEE_RS03805 and CDEE_RS03190 and CDEE_RS03460 and CDEE_RS01685 and CDEE_RS03170 and CDEE_RS03755 and CDEE_RS03750 and CDEE_RS03705 and CDEE_RS01540 and CDEE_RS01960 and CDEE_RS02010 and CDEE_RS01235 and CDEE_RS03145 and CDEE_RS03690 and CDEE_RS02680 and CDEE_RS03785 and CDEE_RS03800 and CDEE_RS01550 and CDEE_RS02920 and CDEE_RS03280 and CDEE_RS03165 and CDEE_RS00925 and CDEE_RS01965 and CDEE_RS03765 and CDEE_RS02915 and CDEE_RS03670 and CDEE_RS03780 and CDEE_RS00845 and CDEE_RS02100 and CDEE_RS03685 and CDEE_RS00040 and CDEE_RS03740 and CDEE_RS03340 and CDEE_RS01555 and CDEE_RS03575 and CDEE_RS02275 and CDEE_RS03735 and CDEE_RS03820 and CDEE_RS02645 and CDEE_RS03730

146. 2-Acetolactate methylmutase, EC 5.4.99.3
   ALCTT <-> 2-Oxo-3-hydroxyisovalerate  (cytosol)
   Genes: CDEE_RS02655

147. 3-Oxooctodecanoyl-ACP:malonyl-[acyl-carrier-protein] C-acyltransferase (decarboxylating), EC 2.3.1.0
   hexadecanoyl-acp + Malonyl-acyl-carrierprotein- -> CO2 + ACP + 3-Oxooctodecanoyl-ACP  (cytosol)
   Genes: CDEE_RS02410 and CDEE_RS02390

148. 3-Hydroxyoctodecanoyl-ACP:NADP+ oxidoreductase, EC 1.1.1.0
   NADPH + H+ + 3-Oxooctodecanoyl-ACP <-> NADP + 3-Hydroxyoctodecanoyl-ACP  (cytosol)
   Genes: CDEE_RS02400

149. rxn04132
   H2O + 5-Hydroxyisourate -> CO2 + H+ + (R)-Allantoin  (cytosol)

150. 4-methyl-trans-pent-2-enoyl-ACP:NAD+ oxidoreductase (A-specific), EC 1.3.1.0
   NADH + H+ + 4-methyl-trans-pent-2-enoyl-ACP -> NAD + 4-methyl-pentanoyl-ACP  (cytosol)
   Genes: CDEE_RS03110

151. 4-methyl-pentanoyl-ACP:malonyl-[acyl-carrier-protein] C-acyltransferase (decarboxylating), EC 2.3.1.0
   Malonyl-acyl-carrierprotein- + 4-methyl-pentanoyl-ACP -> CO2 + ACP + 6-methyl-3-oxo-heptanoyl-ACP  (cytosol)
   Genes: CDEE_RS02410 and CDEE_RS02390

152. 6-methyl-3-oxo-heptanoyl-ACP:NADP+ oxidoreductase, EC 1.1.1.0
   NADPH + H+ + 6-methyl-3-oxo-heptanoyl-ACP <-> NADP + 6-methyl-3-hydroxy-heptanoyl-ACP  (cytosol)
   Genes: CDEE_RS02400

153. 12-methyl-trans-tridec-2-enoyl-ACP:NAD+ oxidoreductase (A-specific), EC 1.3.1.0
   NADH + H+ + 12-methyl-trans-tridec-2-enoyl-ACP -> NAD + 12-methyl-tridecanoyl-ACP  (cytosol)
   Genes: CDEE_RS03110

154. 12-methyl-tridecanoyl-ACP:malonyl-[acyl-carrier-protein] C-acyltransferase (decarboxylating), EC 2.3.1.0
   Malonyl-acyl-carrierprotein- + 12-methyl-tridecanoyl-ACP -> CO2 + ACP + 14-methyl-3-oxo-pentadecanoyl-ACP  (cytosol)
   Genes: CDEE_RS02410 and CDEE_RS02390

155. 14-methyl-3-oxo-pentadecanoyl-ACP:NADP+ oxidoreductase, EC 1.1.1.0
   NADPH + H+ + 14-methyl-3-oxo-pentadecanoyl-ACP <-> NADP + 14-methyl-3-hydroxy-pentadecanoyl-ACP  (cytosol)
   Genes: CDEE_RS02400

156. glycerol-3-phosphate: acyl-coa acyltransferase (16:0), EC 2.3.1.15
   H+ + Glycerol-3-phosphate + Palmitoyl-CoA -> CoA + 1-hexadecanoyl-sn-glycerol 3-phosphate  (cytosol)
   Genes: CDEE_RS02415 and CDEE_RS01405

157. palmitoyl-1-acylglycerol-3-phosphate O-acyltransferase, EC 2.3.1.51
   Palmitoyl-CoA + 1-hexadecanoyl-sn-glycerol 3-phosphate -> CoA + 1,2-dihexadecanoyl-sn-glycerol 3-phosphate  (cytosol)
   Genes: CDEE_RS02925

158. Dihydrolipoamide:NAD+ oxidoreductase, EC 1.8.1.4
   NAD + Dihydrolipoamide <-> NADH + H+ + Lipoamide  (cytosol)
   Genes: CDEE_RS02280 or CDEE_RS01595

159. 8-methyl-trans-non-2-enoyl-ACP:NAD+ oxidoreductase (A-specific), EC 1.3.1.0
   NADH + H+ + 8-methyl-trans-non-2-enoyl-ACP -> NAD + 8-methyl-nonanoyl-ACP  (cytosol)
   Genes: CDEE_RS03110

160. 8-methyl-nonanoyl-ACP:malonyl-[acyl-carrier-protein] C-acyltransferase (decarboxylating), EC 2.3.1.0
   Malonyl-acyl-carrierprotein- + 8-methyl-nonanoyl-ACP -> CO2 + ACP + 10-methyl-3-oxo-undecanoyl-ACP  (cytosol)
   Genes: CDEE_RS02410 and CDEE_RS02390

161. 10-methyl-3-oxo-undecanoyl-ACP:NADP+ oxidoreductase, EC 1.1.1.0
   NADPH + H+ + 10-methyl-3-oxo-undecanoyl-ACP <-> NADP + 10-methyl-3-hydroxy-undecanoyl-ACP  (cytosol)
   Genes: CDEE_RS02400

162. rxn04133
   H2O + 5-Hydroxyisourate -> CO2 + H+ + Allantoin  (cytosol)

163. trans-Octodec-2-enoyl-ACP:NAD+ oxidoreductase (A-specific), EC 1.3.1.0
   NADH + H+ + trans-Octodec-2-enoyl-ACP -> NAD + Octodecanoyl-ACP  (cytosol)
   Genes: CDEE_RS03110

164. menaquinone biosynthesis protein-related, EC 2.5.1.64, 4.1.1.71, 4.1.3.-
   2-Oxoglutarate + H+ + Isochorismate -> CO2 + Pyruvate + SHCHC  (cytosol)

165. 2-Acetolactate pyruvate-lyase (carboxylating), EC 2.2.1.6
   TPP + ALCTT <-> Pyruvate + 2-Hydroxyethyl-ThPP  (cytosol)
   Genes: CDEE_RS02660 and CDEE_RS02665

166. (S)-2-Aceto-2-hydroxybutanoate pyruvate-lyase (carboxylating), EC 2.2.1.6
   2-Oxobutyrate + 2-Hydroxyethyl-ThPP <-> TPP + 2-Aceto-2-hydroxybutanoate  (cytosol)
   Genes: CDEE_RS02660 and CDEE_RS02665

167. 2-octaprenylphenol hydroxylase
   O2 + 2 2-Octaprenylphenol -> 2 2-Octaprenyl-6-hydroxyphenol  (cytosol)

168. stearoyl-cardiolipin synthase
   2 Phosphatidylglycerol dioctadecanoyl -> Glycerol + Stearoylcardiolipin (B. subtilis)  (cytosol)

169. rxn12008, EC 2.5.1.-
   Isopentenyldiphosphate + all-trans-Heptaprenyl diphosphate -> PPi + H+ + Farnesylfarnesylgeraniol  (cytosol)

170. rxn12060
   2 S-Adenosyl-homocysteine + 2 H+ + Theophylline -> 2 S-Adenosyl-L-methionine + XAN  (cytosol)

171. Spermidine synthase
   S-Adenosyl-L-methionine + Putrescine -> CO2 + 5-Methylthioadenosine + Spermidine  (cytosol)

172. S-Adenosyl-L-methionine hydrolase, EC 3.3.1.2
   H+ + 5-Methylthioadenosine + L-Homoserine -> H2O + S-Adenosyl-L-methionine  (cytosol)

173. Nitrogen:(NAD) oxidoreductase (N2O-forming), EC 1.7.99.6
   H2O + NAD + N2 -> NADH + H+ + Nitrous oxide  (cytosol)

174. L-Arginine,NADPH:oxygen oxidoreductase (nitric-oxide-forming), EC 1.14.13.39
   2 H2O + NADP + H+ + 2 Citrulline + 2 NO -> NADPH + 3 O2 + 2 L-Arginine  (cytosol)

175. D-glucose-6-phosphate aldose-ketose-isomerase, EC 5.3.1.9
   D-glucose-6-phosphate -> D-fructose-6-phosphate  (cytosol)

176. 2-octaprenyl-6-methoxyphenol hydroxylase
   O2 + 2-Octaprenyl-6-methoxyphenol -> H2O + 2-Octaprenyl-6-methoxy-1,4-benzoquinone  (cytosol)

177. 4-amino-5-hydroxymethyl-2-methylpyrimidine synthetase
   H2O + AIR -> 0.5 O2 + Phosphate + H+ + Glycolaldehyde + Toxopyrimidine  (cytosol)

178. L-aspartate:NADP+ oxidoreductase (deaminating), EC 1.4.1.21
   NADPH + NH3 + Oxaloacetate + H+ -> H2O + NADP + L-Aspartate  (cytosol)

179. 4-hydroxy-benzyl-alcohol dehydrogenase
   NAD + 4-Hydroxy-benzylalcohol -> NADH + H+ + p-Hydroxybenzaldehyde  (cytosol)

Genes: CDEE_RS03110, CDEE_RS02405, CDEE_RS00010, CDEE_RS00295, CDEE_RS02005, CDEE_RS01255, CDEE_RS02500, CDEE_RS01025, CDEE_RS03600, CDEE_RS02895, CDEE_RS00015, CDEE_RS00700, CDEE_RS02255, CDEE_RS01795, CDEE_RS00005, CDEE_RS02410, CDEE_RS02390, CDEE_RS02650, CDEE_RS01465, CDEE_RS01680, CDEE_RS02345, CDEE_RS01925, CDEE_RS01655, CDEE_RS00955, CDEE_RS02415, CDEE_RS01405, CDEE_RS01710, CDEE_RS02925, CDEE_RS02400, CDEE_RS02740, CDEE_RS00670, CDEE_RS00665, CDEE_RS02445, CDEE_RS00855, CDEE_RS01480, CDEE_RS01835, CDEE_RS03810, CDEE_RS03500, CDEE_RS02370, CDEE_RS02155, CDEE_RS03815, CDEE_RS02080, CDEE_RS02000, CDEE_RS03655, CDEE_RS03720, CDEE_RS00860, CDEE_RS03830, CDEE_RS03760, CDEE_RS01200, CDEE_RS02420, CDEE_RS03660, CDEE_RS01360, CDEE_RS03775, CDEE_RS03770, CDEE_RS01975, CDEE_RS03695, CDEE_RS03665, CDEE_RS03710, CDEE_RS03275, CDEE_RS03825, CDEE_RS03745, CDEE_RS00935, CDEE_RS03715, CDEE_RS02075, CDEE_RS01500, CDEE_RS00930, CDEE_RS03465, CDEE_RS02175, CDEE_RS01545, CDEE_RS00430, CDEE_RS02090, CDEE_RS03725, CDEE_RS03650, CDEE_RS03700, CDEE_RS02060, CDEE_RS02195, CDEE_RS03805, CDEE_RS03190, CDEE_RS03460, CDEE_RS01685, CDEE_RS03170, CDEE_RS03755, CDEE_RS03750, CDEE_RS03705, CDEE_RS01540, CDEE_RS01960, CDEE_RS02010, CDEE_RS01235, CDEE_RS03145, CDEE_RS03690, CDEE_RS02680, CDEE_RS03785, CDEE_RS03800, CDEE_RS01550, CDEE_RS02920, CDEE_RS03280, CDEE_RS03165, CDEE_RS00925, CDEE_RS01965, CDEE_RS03765, CDEE_RS02915, CDEE_RS03670, CDEE_RS03780, CDEE_RS00845, CDEE_RS02100, CDEE_RS03685, CDEE_RS00040, CDEE_RS03740, CDEE_RS03340, CDEE_RS01555, CDEE_RS03575, CDEE_RS02275, CDEE_RS03735, CDEE_RS03820, CDEE_RS02645, CDEE_RS03730, CDEE_RS02655, CDEE_RS02280, CDEE_RS01595, CDEE_RS02660, CDEE_RS02665, CDEE_RS03625